KBase model GCF_000284235.1: Phenylalanine, tyrosine and tryptophan biosynthesis
Organism: Arcobacter sp. L
19 reactions and 18 genes.
The model file names no subsystems; reactions are grouped by the subsystem or pathway that their identifiers have in BiGG, VMH, KEGG or MetaCyc, so a group may be only a fragment of its pathway.

1. ATP:shikimate 3-phosphotransferase, EC 2.7.1.71
   ATP + Shikimate <-> ADP + H+ + 3-phosphoshikimate  (cytosol)
   Genes: ABLL_RS02620
   KEGG R02412

2. Phosphoenolpyruvate:3-phosphoshikimate 5-O-(1-carboxyvinyl)-transferase, EC 2.5.1.19
   Phosphoenolpyruvate + 3-phosphoshikimate <-> Phosphate + 5-O--1-Carboxyvinyl-3-phosphoshikimate  (cytosol)
   Genes: ABLL_RS13000
   KEGG R03460

3. 5-O-(1-Carboxyvinyl)-3-phosphoshikimate phosphate-lyase (chorismate-forming), EC 4.2.3.5
   5-O--1-Carboxyvinyl-3-phosphoshikimate -> Phosphate + Chorismate  (cytosol)
   Genes: ABLL_RS10585
   KEGG R01714

4. Chorismate pyruvate-lyase (amino-accepting), EC 4.1.3.27
   L-Glutamine + Chorismate -> Pyruvate + L-Glutamate + H+ + Anthranilate  (cytosol)
   Genes: ABLL_RS04050 and ABLL_RS12765
   KEGG R00986

5. N-(5-Phospho-D-ribosyl)anthranilate:pyrophosphate phosphoribosyl-transferase, EC 2.4.2.18
   Anthranilate + PRPP -> PPi + H+ + N-5-phosphoribosyl-anthranilate  (cytosol)
   Genes: ABLL_RS08150
   KEGG R01073

6. N-(5-Phospho-beta-D-ribosyl)anthranilate ketol-isomerase, EC 5.3.1.24
   N-5-phosphoribosyl-anthranilate <-> 1-(2-carboxyphenylamino)-1-deoxyribulose 5-phosphate  (cytosol)
   Genes: ABLL_RS05555
   KEGG R03509

7. 1-(2-Carboxyphenylamino)-1-deoxy-D-ribulose-5-phosphate carboxy-lyase(cyclizing), EC 4.1.1.48
   H+ + 1-(2-carboxyphenylamino)-1-deoxyribulose 5-phosphate -> H2O + CO2 + Indoleglycerol phosphate  (cytosol)
   Genes: ABLL_RS05605
   KEGG R03508

8. (1S,2R)-1-C-(indol-3-yl)glycerol 3-phosphate D-glyceraldehyde-3-phosphate-lyase, EC 4.1.2.8, 4.2.1.20
   Indoleglycerol phosphate <-> Glyceraldehyde3-phosphate + indol  (cytosol)
   Genes: ABLL_RS04230 and ABLL_RS11480
   KEGG R02340

9. L-serine hydro-lyase (adding indole; L-tryptophan-forming), EC 4.2.1.122, 4.2.1.20
   L-Serine + indol -> H2O + L-Tryptophan  (cytosol)
   Genes: ABLL_RS04230 and ABLL_RS11480
   KEGG R00674

10. chorismate pyruvate-lyase (amino-accepting; anthranilate-forming), EC 4.1.3.27
   NH3 + Chorismate -> H2O + Pyruvate + H+ + Anthranilate  (cytosol)
   Genes: ABLL_RS04050 and ABLL_RS12765
   KEGG R00985

11. Chorismate pyruvatemutase, EC 5.4.99.5
   Chorismate -> Prephenate  (cytosol)
   KEGG R01715

12. Prephenate:NAD+ oxidoreductase(decarboxylating), EC 1.3.1.12
   NAD + Prephenate -> NADH + CO2 + p-hydroxyphenylpyruvate  (cytosol)
   Genes: ABLL_RS07800
   KEGG R01728

13. Prephenate:NADP+ oxidoreductase(decarboxylating), EC 1.3.1.13
   NADP + Prephenate -> NADPH + CO2 + p-hydroxyphenylpyruvate  (cytosol)
   Genes: ABLL_RS07800
   KEGG R01730

14. prephenate hydro-lyase (decarboxylating; phenylpyruvate-forming), EC 4.2.1.51, 4.2.1.91
   H+ + Prephenate -> H2O + CO2 + Phenylpyruvate  (cytosol)
   Genes: ABLL_RS12415 and ABLL_RS13305
   KEGG R01373

15. L-arogenate:2-oxoglutarate aminotransferase, EC 2.6.1.57, 2.6.1.78
   Oxaloacetate + Pretyrosine <-> L-Aspartate + Prephenate  (cytosol)
   Genes: ABLL_RS13300
   KEGG R01731

16. Shikimate:NADP+ 3-oxidoreductase, EC 1.1.1.25, 1.1.1.282
   NADP + Shikimate <-> NADPH + H+ + 3-Dehydroshikimate  (cytosol)
   Genes: ABLL_RS07245
   KEGG R02413

17. Phosphoenolpyruvate:D-erythrose-4-phosphate C-(1-carboxyvinyl)transferase (phosphate hydrolysing, 2-carboxy-2-oxoethyl-forming), EC 2.5.1.54, 4.1.2.15
   H2O + Phosphoenolpyruvate + D-Erythrose4-phosphate -> Phosphate + DAHP  (cytosol)
   Genes: ABLL_RS01845
   KEGG R01826

18. 2-Dehydro-3-deoxy-D-arabino-heptonate 7-phosphate phosphate-lyase (cyclyzing), EC 4.2.3.4
   DAHP -> Phosphate + 5-Dehydroquinate  (cytosol)
   Genes: ABLL_RS08695
   KEGG R03083

19. 3-Dehydroquinate hydro-lyase, EC 4.2.1.10
   5-Dehydroquinate -> H2O + 3-Dehydroshikimate  (cytosol)
   Genes: ABLL_RS03180
   KEGG R03084

Genes: ABLL_RS04230, ABLL_RS11480, ABLL_RS02620, ABLL_RS07800, ABLL_RS08695, ABLL_RS04050, ABLL_RS12765, ABLL_RS07245, ABLL_RS12415, ABLL_RS13305, ABLL_RS10585, ABLL_RS13300, ABLL_RS05555, ABLL_RS08150, ABLL_RS13000, ABLL_RS03180, ABLL_RS01845, ABLL_RS05605